Organism: Limnochorda pilosa. Proteins placed by automatic annotation (unreviewed entries).

Sub-pathway: sn-glycerol 3-phosphate from glycerol
Step 1 of 1: glycerol kinase (EC 2.7.1.30). Genes: glpK (LIP_1214, A0A0K2SIW8)
  glycerol + ATP = sn-glycerol 3-phosphate + ADP + H(+) [RHEA:21644]

Pathway: glycerol degradation via glycerol kinase pathway (polyol metabolism) in Limnochorda pilosa.
